Organism: Thalassotalea piscium. Proteins placed by automatic annotation (unreviewed entries).

Sub-pathway: S-methyl-5-thio-alpha-D-ribose 1-phosphate from S-methyl-5'-thioadenosine (hydrolase route)
Step 1 of 2: adenosylhomocysteine nucleosidase (EC 3.2.2.9); methylthioadenosine nucleosidase (EC 3.2.2.16). Genes: mtnN (HNQ55_002209, A0A7X0TU07)
  S-methyl-5'-thioadenosine + H2O = 5-(methylsulfanyl)-D-ribose + adenine [RHEA:13617]
  5'-deoxyadenosine + H2O = 5-deoxy-D-ribose + adenine [RHEA:29859]
  S-adenosyl-L-homocysteine + H2O = S-(5-deoxy-D-ribos-5-yl)-L-homocysteine + adenine [RHEA:17805]

Pathway: L-methionine biosynthesis via salvage pathway (amino-acid biosynthesis) in Thalassotalea piscium.
